BnaC03g37400D targets
Brassica napus, PlantRegMap

Method: promoter motif matches that lie in conserved elements or pass the FunTFBS conservation filter

Targets with a functional binding site (FunTFBS) (129):
BnaA04g11250D, BnaA02g10200D, BnaC03g58260D, BnaC09g49520D, BnaA02g32730D, BnaA08g03440D, BnaC06g04530D, BnaA08g17930D, BnaA01g25580D, BnaA09g51940D, BnaC08g04610D, BnaC05g50900D, BnaA06g05810D, BnaC01g15800D, BnaA05g09110D, BnaA08g06320D, BnaA03g46440D, BnaA10g16430D, BnaA02g22770D, BnaCnng57170D, BnaC03g36960D, BnaC02g29230D, BnaA06g24300D, BnaC09g36920D, BnaA05g07560D,
BnaA04g24880D, BnaA08g03500D, BnaA01g30180D, BnaC03g59950D, BnaA09g08120D, BnaC07g00320D, BnaC02g36330D, BnaA03g48590D, BnaC07g26640D, BnaC02g19780D, BnaC05g41400D, BnaC03g08570D, BnaC06g37950D, BnaC02g45230D, BnaA05g29600D, BnaC02g12920D, BnaC02g36600D, BnaC01g39330D, BnaC07g05580D, BnaC01g11640D, BnaC04g24880D, BnaC09g41230D, BnaA02g00150D, BnaCnng40560D, BnaA09g29760D,
BnaC09g06810D, BnaC03g59960D, BnaC01g17100D, BnaC09g14770D, BnaC03g29240D, BnaC07g17280D, BnaC03g32020D, BnaA03g12780D, BNAA06G07530D, BnaA07g01140D, BnaC04g18750D, BnaA01g26330D, BnaA04g05820D, BnaA07g10700D, BnaC03g16920D, BnaA05g27290D, BnaC05g05200D, BnaA01g23300D, BnaA09g17900D, BnaC03g49160D, BnaA03g17830D, BnaA10g24900D, BnaA03g41540D, BnaC02g25960D, BnaA10g04860D,
BnaA08g17820D, BnaA02g16320D, BnaA06g30070D, BnaA08g14580D, BnaC04g32770D, BnaA06g39460D, BnaA03g34010D, BnaA08g03430D, BnaC08g15390D, BnaC03g59940D, BnaC08g08980D, BnaC04g20590D, BnaA05g26130D, BnaC09g18640D, BnaA01g20770D, BnaCnng15770D, BnaC07g49170D, BnaC08g23090D, BnaC01g30340D, BnaA09g07500D, BnaCnng16140D, BnaA03g27040D, BnaC01g01050D, BnaA02g12100D, BNAC04G47750D,
BnaA10g16150D, BnaA05g01100D, BnaA03g11310D, BnaCnng38280D, BnaCnng76350D, BnaA01g35580D, BnaA03g50890D, BnaA03g13820D, BnaC07g50250D, BnaC02g14000D, BnaC02g22690D, BnaC04g40920D, BnaAnng23170D, BnaA06g23160D, BNAA06G36100D, BNAC08G40060D, BnaC04g00660D, BnaC02g46540D, BnaA06g26400D, BnaA09g32320D, BnaA03g05800D, BnaC08g40070D, BnaA08g14570D, BnaC07g27630D, BnaA08g12250D,
BnaA08g08040D, BnaA03g48290D, BnaC03g47560D, BnaC09g19140D
